One subsystem of Path2Models BMID000000141074, a genome-scale metabolic model of Ornithorhynchus anatinus: 1 reaction and 1 gene.
The model assigns no subsystems; reactions are grouped by the KEGG pathway of their KEGG reaction, so a group may be only a fragment of its pathway. Arrows are two-way because the pipeline did not curate directions.

1. 4-fluoromuconolactone lactonohydrolase, EC 3.1.1.45
   H2O + 4-Fluoromuconolactone <=> 2 H(+) + maleylacetate + fluoride  (intracellular)
   Genes: CMBL
   KEGG R08121

Subsystem: Fluorobenzoate degradation